A KEGG organism pathway
Organism: Sulfuritalea hydrogenivorans (Prokaryotes > Bacteria > Betaproteobacteria > Sulfuritalea)
Derived from the reference map by orthology, which does not show that the pathway is active here.

Reactions
- UDP-alpha-D-galactose <=> UDP-glucose. UDP-glucose <=> UDP-alpha-D-galactose (R00291, EC 5.1.3.2). Catalysed by UDP-glucose 4-epimerase: SUTH_03341, SUTH_03361, SUTH_02082.
- D-Tagatose 6-phosphate <=> D-Tagatose 1,6-bisphosphate. D-Tagatose 6-phosphate + ATP <=> D-Tagatose 1,6-bisphosphate + ADP (R03236, EC 2.7.1.11). Catalysed by ATP-dependent phosphofructokinase / diphosphate-dependent phosphofructokinase: SUTH_01106, SUTH_01107.
- alpha-D-Glucose <=> alpha-D-Glucose 6-phosphate. ATP + alpha-D-Glucose <=> ADP + alpha-D-Glucose 6-phosphate (R01786, EC 2.7.1.2). Catalysed by glucokinase: SUTH_03169.
- D-Glucose 1-phosphate <=> UDP-glucose. UTP + D-Glucose 1-phosphate <=> Diphosphate + UDP-glucose (R00289, EC 2.7.7.9). Catalysed by UTP--glucose-1-phosphate uridylyltransferase: SUTH_01742.
- D-Glucose 1-phosphate <=> alpha-D-Glucose 6-phosphate (R00959, EC 5.4.2.2). Catalysed by phosphoglucomutase: SUTH_02501; phosphomannomutase / phosphoglucomutase: pgm (SUTH_00809).

The pathway described above: Galactose metabolism - Sulfuritalea hydrogenivorans
KEGG pathway shd00052
Class: Metabolism > Carbohydrate metabolism
